A KEGG organism pathway
Organism: Pseudogulbenkiania sp. NH8B (Prokaryotes > Bacteria > Betaproteobacteria > Pseudogulbenkiania)
The steps and any description are KEGG's general ones. This genome's genes are matched to them by orthology.

[Reactions]
* 2,3-Dihydroxybenzoate => Enterochelin. 6 ATP + 3 2,3-Dihydroxybenzoate + 3 L-Serine <=> Enterochelin + 6 AMP + 6 Diphosphate (R07644, EC 6.3.2.14). Catalysed by enterobactin synthetase component D / holo-[acyl-carrier protein] synthase: NH8B_2716.
* Isochorismate => Salicylate. Isochorismate <=> Salicylate + Pyruvate (R06602, EC 4.2.99.21). Catalysed by isochorismate pyruvate lyase: tyrA1 (NH8B_0746).

The pathway described above: Biosynthesis of siderophore group nonribosomal peptides - Pseudogulbenkiania sp. NH8B
KEGG pathway pse01053
Class: Metabolism > Metabolism of terpenoids and polyketides
